A KEGG organism pathway
Organism: Vagococcus coleopterorum (Prokaryotes > Bacteria > Bacilli > Vagococcus)
Projected from a reference pathway through KEGG orthologs, so not all of it need apply to this organism.
Only part of this genome's gene assignments is listed here.

[Genes]
  rpoN (G7081_00170): RNA polymerase sigma-54 factor [K03092]

The pathway described above: Flagellar assembly - Vagococcus coleopterorum
KEGG pathway vah02040
Class: Cellular Processes > Cell motility
